Organism: Oryza alta
Source: MapMan bin assignment (PLAZA 5.0)

Genes assigned to this bin (4):
GWHGAZTO009012, GWHGAZTO030796, GWHGAZTO061358, GWHGAZTO080450

MapMan bin: Lipid metabolism > fatty acid biosynthesis > citrate shuttle > cytosolic NAD-dependent malate dehydrogenase
Identifier: 5.1.1.3
Parent bin: Lipid metabolism > fatty acid biosynthesis > citrate shuttle
